MapMan bin: Protein translocation > mitochondrion > inner mitochondrion membrane TIM translocation system > component B14-7
Species: Capsicum annuum
Database: MapMan bin assignment (PLAZA 5.0)
Identifier: 23.2.3.8
Parent bin: Protein translocation > mitochondrion > inner mitochondrion membrane TIM translocation system

Genes assigned to this bin (1):
- CAN.G1161.21
